Molybdopterin biosynthesis in Echinostoma caproni

Class: Cofactor biosynthesis. Proteins placed by automatic annotation (unreviewed entries).

Member: molybdopterin molybdotransferase (EC 2.10.1.1); molybdopterin adenylyltransferase (EC 2.7.7.75). Genes: ECPE_LOCUS8306 (A0A183AMX1)
  adenylyl-molybdopterin + molybdate = Mo-molybdopterin + AMP + H(+) [RHEA:35047]
  molybdopterin + ATP + H(+) = adenylyl-molybdopterin + diphosphate [RHEA:31331]
Other members. Genes: ECPE_LOCUS10195 (A0A183ATB0)
